Organism: Coffea canephora

Inferred computationally, by protein orthology, from the curated rice pathway; names of forms and residue numbers follow that pathway's proteins.

Steps (the source gives no order; links and order are inferred where one step's product is used by another):

Step 1: Expression of RCN1
Outputs: Homologues of RCN1
Compartment: nucleoplasm
Where:
  Homologues of RCN1 = any of GSCOC_T00023986001, GSCOC_T00023985001, GSCOC_T00043126001
Leads to: step 2

Step 2: Translocation of RCN1
Homologues of RCN1 [nucleoplasm] → Homologues of RCN1 [cytosol]

Step 3: Expression of ABF1
Outputs: Homologues of ABF1
Compartment: nucleoplasm
Where:
  Homologues of ABF1 = any of GSCOC_T00006178001, GSCOC_T00014867001

Step 4: Translocation of RCN:14-3-3 tetramer
RCN:14-3-3 tetramer [cytosol] → RCN:14-3-3 tetramer [nucleoplasm]
Where:
  RCN:14-3-3 tetramer = complex of 2 Ghost homologue of GF14C, 2 Homologues of RCN1

Genes (5): GSCOC_T00006178001, GSCOC_T00014867001, GSCOC_T00023985001, GSCOC_T00023986001, GSCOC_T00043126001

Name of the pathway: Severe drought
Plant Reactome R-CCN-9928831

Parent pathway: Flowering under drought stress